# Depdc1b
Organism: Mus musculus (translated from human by orthology)
Evidence: text mining, prediction, high-throughput screens or automatic expansion of pathway diagrams; not curated as such by hand
Identifier: Q8BH88
Protein name: DEP domain-containing protein 1B

Text-mined or predicted regulation:
- Transcription factors without a cited paper, each regulates transcription of Depdc1b: Cebpa, Ctcf, Egr1, Fos, Foxa1, Gata3, Hnf4a, Runx1, Stat1, Tal1, Tfap2c [PAZAR, DoRothEA confidence D]; E2f4 [ENCODE-proximal, PAZAR, ReMap, DoRothEA confidence B]; Elf3, Hnf1b, Irf1, Ncoa1 [ReMap, DoRothEA confidence D]; Ets1 [JASPAR, PAZAR, DoRothEA confidence C]; Mybl2 [ARACNe-GTEx, ReMap, DoRothEA confidence C]